Upstream protein: Ptprs
Organism: Mus musculus (translated from human by orthology)
Modification: phosphorylation
Evidence: text mining, prediction, high-throughput screens or automatic expansion of pathway diagrams; not curated as such by hand; the effect may be indirect
Protein name: Receptor-type tyrosine-protein phosphatase S

Proteins and sites reported downstream:
- Egfr: Tyr1092 [REACH; PMID 29915291]; Tyr1197 [REACH; PMID 29915291]
- Ntrk3: Tyr516 [Reactome]; Tyr705 [Reactome]; Tyr709 [Reactome]; Tyr710 [Reactome]